RNA processing > pre-mRNA splicing > spliceosome-associated non-snRNP MOS4-associated complex (MAC) > core components > component MOS4
Prasinoderma coloniale, MapMan bin assignment (PLAZA 5.0)

Identifier: 16.2.5.1.1
Parent bin: RNA processing > pre-mRNA splicing > spliceosome-associated non-snRNP MOS4-associated complex (MAC) > core components

Genes assigned to this bin (1):
- PRCOL_00003321
